Bacillus sp. N3536

Carbohydrate-active enzymes of this genome, by CAZy family (locus or protein name [GenBank protein]).
Taxonomy ID: 2666127
Lineage: cellular organisms; Bacteria; Bacillati; Bacillota; Bacilli; Caryophanales; Bacillaceae; Bacillus; unclassified Bacillus (in: firmicutes)
Glycoside Hydrolases (GH) in 15 proteins; GlycosylTransferases (GT) in 24 proteins; Carbohydrate Esterases (CE) in 6 proteins; Carbohydrate-Binding Modules (CBM) in 15 proteins

GH1 (1): GI482_12745 [QGM31200.1]
GH3 (2): GI482_18770 (NagZ) [QGM32272.1]; GI482_04660 (NagZ) [QGM29710.1]
GH13 (4): GI482_18215 [QGM32167.1]; GI482_06905 [QGM30120.1]; GI482_11530 [QGM30976.1]; GI482_06900 [QGM32558.1]
GH16 (1): GI482_12925 [QGM31233.1]
GH23 (1): GI482_11380 [QGM32611.1]
GH43+CBM91 (1): GI482_15315 [QGM31660.1]
GH171 (1): GI482_04685 [QGM29714.1]
GHnc (1): GI482_07305 [QGM30192.1]
GT2 (4): GI482_12930 [QGM31234.1]; GI482_14435 [QGM31506.1]; GI482_06740 [QGM30089.1]; GI482_04490 [QGM29681.1]
GT4 (9): GI482_08345 (BshA) [QGM30383.1]; GI482_02695 [QGM29366.1]; GI482_02675 [QGM29363.1]; GI482_11950 [QGM31055.1]; GI482_12830 [QGM31216.1]; GI482_11960 [QGM31057.1]; GI482_12835 [QGM31217.1]; GI482_14750 [QGM31563.1]; GI482_06305 [QGM30012.1]
GT28 (1): GI482_07725 [QGM30272.1]
GT51 (4): GI482_13690 [QGM31374.1]; GI482_03015 [QGM29428.1]; GI482_03695 [QGM29538.1]; GI482_08270 [QGM30369.1]
GT119 (3): GI482_19285 [QGM32370.1]; GI482_10860 [QGM30846.1]; GI482_10645 [QGM30806.1]
GT132 (1): GI482_11970 [QGM31059.1]
GTnc (2): GI482_11965 [QGM31058.1]; GI482_14045 [QGM31437.1]
CE4 (4): GI482_01250 [QGM29123.1]; GI482_17085 [QGM31962.1]; GI482_10180 [QGM30716.1]; GI482_14355 [QGM31492.1]
CE7 (1): GI482_14965 [QGM31600.1]
CE9 (1): GI482_15080 (NagA) [QGM31622.1]
CBM32+CBM32+CBM32+CBM51+CBM51 (1): GI482_03630 [QGM29526.1]
CBM34+GH13 (1): GI482_06880 [QGM30116.1]
CBM50 (7): GI482_08565 [QGM30423.1]; GI482_00920 [QGM29059.1]; GI482_16885 [QGM31923.1]; GI482_19805 [QGM32721.1]; GI482_08850 [QGM30476.1]; GI482_17150 (SafA) [QGM31974.1]; GI482_11755 [QGM31018.1]
CBM50+CBM50 (2): GI482_10435 [QGM30764.1]; GI482_14830 [QGM31578.1]
CBM50+CBM50+CBM50+GH18 (1): GI482_17115 [QGM31968.1]
CBM50+GH18 (1): GI482_16675 [QGM31887.1]